XMP biosynthesis via salvage pathway in Marinobacterium aestuarii

Class: Purine metabolism. Proteins placed by automatic annotation (unreviewed entries).

Sub-pathway: XMP from xanthine
Step 1 of 1: xanthine phosphoribosyltransferase (EC 2.4.2.22); hypoxanthine phosphoribosyltransferase (EC 2.4.2.8). Genes: gpt (A8C75_06270, A0A1A9EW44)
  XMP + diphosphate = xanthine + 5-phospho-alpha-D-ribose 1-diphosphate [RHEA:10800]
  GMP + diphosphate = guanine + 5-phospho-alpha-D-ribose 1-diphosphate [RHEA:25424]
  IMP + diphosphate = hypoxanthine + 5-phospho-alpha-D-ribose 1-diphosphate [RHEA:17973]
